Organism: Pisum sativum
Source: MapMan bin assignment (PLAZA 5.0)

Genes assigned to this bin (1):
- Psat3g040800

MapMan bin: Carbohydrate metabolism > plastidial glycolysis > triosephosphate isomerase
Identifier: 3.12.3
Parent bin: Carbohydrate metabolism > plastidial glycolysis
